Base excision repair - Candidatus Chlorohelix allophototropha
KEGG pathway call03410
Organism: Candidatus Chlorohelix allophototropha (Prokaryotes > Bacteria > Chloroflexota > Chlorohelix)
Genes are placed on KEGG's reference pathway by orthology. The organism may not use every step.
Class: Genetic Information Processing > Replication and repair

Base excision repair (BER) is the predominant DNA damage repair pathway for the processing of small base lesions, derived from oxidation and alkylation damages. BER is normally defined as DNA repair initiated by lesion-specific DNA glycosylases and completed by either of the two sub-pathways: short-patch BER where only one nucleotide is replaced and long-patch BER where 2-13 nucleotides are replaced. Each sub-pathway of BER relies on the formation of protein complexes that assemble at the site of the DNA lesion and facilitate repair in a coordinated fashion. This process of complex formation appears to provide an increase in specificity and efficiency to the BER pathway, thereby facilitating the maintenance of genome integrity by preventing the accumulation of highly toxic repair intermediates.

Genes:
OZ401_000010: hypothetical protein [K03660; EC 3.2.2.-, 4.2.99.18]
nth (OZ401_002589): endonuclease III [K10773; EC 3.2.2.-, 4.2.99.18]
OZ401_002111: DNA-3-methyladenine glycosylase [K03652; EC 3.2.2.21]
mutM (OZ401_001250): bifunctional DNA-formamidopyrimidine glycosylase/DNA-(apurinic or apyrimidinic site) lyase [K10563; EC 3.2.2.23, 4.2.99.18]
OZ401_004057: DNA-3-methyladenine glycosylase I [K01246; EC 3.2.2.20]
OZ401_000291: mismatch-specific DNA-glycosylase [K03649; EC 3.2.2.28]
OZ401_001874: uracil-DNA glycosylase [K21929; EC 3.2.2.27]
xth (OZ401_002878): exodeoxyribonuclease III [K01142; EC 3.1.11.2]
OZ401_001734: deoxyribonuclease IV [K01151; EC 3.1.21.2]
polA (OZ401_000512): DNA polymerase I [K02335; EC 2.7.7.7]
recJ (OZ401_000921): single-stranded-DNA-specific exonuclease RecJ [K07462; EC 3.1.-.-]
ligA (OZ401_000082): NAD-dependent DNA ligase LigA [K01972; EC 6.5.1.2]
